Protein homeostasis > ubiquitin-proteasome system > ubiquitin-fold protein conjugation > RUB/NEDD8 conjugation (neddylation)
Cenchrus purpureus, MapMan bin assignment (PLAZA 5.0)

Identifier: 19.2.2.3
Parent bin: Protein homeostasis > ubiquitin-proteasome system > ubiquitin-fold protein conjugation
Child terms with annotated genes: Protein homeostasis > ubiquitin-proteasome system > ubiquitin-fold protein conjugation > RUB/NEDD8 conjugation (neddylation) > RUB activating E1 heterodimer (5); Protein homeostasis > ubiquitin-proteasome system > ubiquitin-fold protein conjugation > RUB/NEDD8 conjugation (neddylation) > RUB conjugation E2 protein (RCE1) (5); Protein homeostasis > ubiquitin-proteasome system > ubiquitin-fold protein conjugation > RUB/NEDD8 conjugation (neddylation) > RUB ligase E3 activities (9)

Protein homeostasis > ubiquitin-proteasome system > ubiquitin-fold protein conjugation > RUB/NEDD8 conjugation (neddylation) > RUB activating E1 heterodimer (5):
GWHGAORA020265 GWHGAORA050374 GWHGAORA041940 GWHGAORA033032 GWHGAORA020309

Protein homeostasis > ubiquitin-proteasome system > ubiquitin-fold protein conjugation > RUB/NEDD8 conjugation (neddylation) > RUB conjugation E2 protein (RCE1) (5):
- GWHGAORA002376
- GWHGAORA008699
- GWHGAORA014469
- GWHGAORA014475
- GWHGAORA047574

Protein homeostasis > ubiquitin-proteasome system > ubiquitin-fold protein conjugation > RUB/NEDD8 conjugation (neddylation) > RUB ligase E3 activities (9):
GWHGAORA016688 GWHGAORA024978 GWHGAORA025229 GWHGAORA025265 GWHGAORA033260 GWHGAORA041716 GWHGAORA056525 GWHGAORA060425 GWHGAORA060705
